Clusters of the STRING functional association network
Organism: Physcomitrium patens
Each line gives the genes, then the name.

PHYPA_029529, PHYPA_028480, PHYPA_028883, PHYPA_027776, PHYPA_021577, PHYPA_022157, PHYPA_020718, PHYPA_020153, PHYPA_018738, PHYPA_016129, PHYPA_014529, PHYPA_013892, PHYPA_012082, PHYPA_011353, PHYPA_008400, PHYPA_009486, PHYPA_008066, PHYPA_005804, PHYPA_005918, PHYPA_006569, PHYPA_004788, PHYPA_004950, PHYPA_002032, PHYPA_002594, PHYPA_003009, PHYPA_003097, PHYPA_003699, PHYPA_003736, PHYPA_000430, PHYPA_000887, PHYPA_001348, PHYPA_023338, PHYPA_000424, ppabci8, PHYPA_012395 -> Iron-sulfur cluster assembly, and Mo-molybdopterin cofactor sulfurase activity
PHYPA_028480, PHYPA_028883, PHYPA_027776, PHYPA_021577, PHYPA_020718, PHYPA_018738, PHYPA_014529, PHYPA_013892, PHYPA_012082, PHYPA_011353, PHYPA_008400, PHYPA_009486, PHYPA_004788, PHYPA_004950, PHYPA_002594, PHYPA_003009, PHYPA_003097, PHYPA_003699, PHYPA_000887, PHYPA_001348, PHYPA_023338, PHYPA_000424, PHYPA_012395 -> Iron-sulfur cluster assembly, and P450-containing electron transport chain
PHYPA_028480, PHYPA_028883, PHYPA_027776, PHYPA_021577, PHYPA_020718, PHYPA_014529, PHYPA_013892, PHYPA_012082, PHYPA_011353, PHYPA_008400, PHYPA_003009, PHYPA_003097, PHYPA_003699, PHYPA_000887, PHYPA_001348, PHYPA_023338, PHYPA_000424, PHYPA_012395 -> Iron-sulfur cluster assembly
PHYPA_028480, PHYPA_028883, PHYPA_027776, PHYPA_020718, PHYPA_011353, PHYPA_003097, PHYPA_003699, PHYPA_023338 -> Response to selenium ion, and Protein maturation by iron-sulfur cluster transfer
PHYPA_021577, PHYPA_014529, PHYPA_012082, PHYPA_008400, PHYPA_003009, PHYPA_000887, PHYPA_000424, PHYPA_012395 -> Mixed, incl. LYRM4, LYR domain, and Cysteine desulfurase IscS
PHYPA_029529, PHYPA_022157, PHYPA_020153, PHYPA_016129, PHYPA_008066, PHYPA_005804, PHYPA_005918, PHYPA_006569, PHYPA_002032, PHYPA_003736, PHYPA_000430, ppabci8 -> SUF system FeS cluster assembly, SufBD, and FeS cluster assembly SUF system, ATPase SufC
PHYPA_029529, PHYPA_022157, PHYPA_020153, PHYPA_008066, PHYPA_005804, PHYPA_000430 -> SUF system FeS cluster assembly, SufBD, and Mo-molybdopterin cofactor sulfurase activity
PHYPA_021454, PHYPA_018771, PHYPA_016029, PHYPA_003768, PHYPA_001953 -> Molybdenum cofactor biosynthesis, and Thiosulfate sulfurtransferase activity
PHYPA_027422, PHYPA_019563, PHYPA_019996, PHYPA_012634, PHYPA_011463, PHYPA_009162, PHYPA_012831, PHYPA_006001 -> Mixed, incl. Cysteine catabolic process, and Sulfur dioxygenase activity
PHYPA_030632, PHYPA_029060, PHYPA_026165, PHYPA_024072, PHYPA_022977, PHYPA_017959, PHYPA_018220, PHYPA_018533, PHYPA_017072, PHYPA_012304, PHYPA_012850, PHYPA_011613, PHYPA_011764, PHYPA_011827, PHYPA_008469, PHYPA_009045, PHYPA_008131, PHYPA_006266, PHYPA_003906, PHYPA_004113, PHYPA_000602, PHYPA_013412, NBP35, PHYPA_000585, PHYPA_022799, PHYPA_024353 -> Mixed, incl. Glutaredoxin, PICOT-like, and BolA protein
PHYPA_030632, PHYPA_029060, PHYPA_024072, PHYPA_017959, PHYPA_018220, PHYPA_018533, PHYPA_017072, PHYPA_012850, PHYPA_011764, PHYPA_011827, PHYPA_008469, PHYPA_008131, PHYPA_006266, PHYPA_013412, PHYPA_000585, PHYPA_022799 -> Glutaredoxin, PICOT-like, and BolA protein
PHYPA_029060, PHYPA_018220, PHYPA_018533, PHYPA_017072, PHYPA_012850, PHYPA_011764, PHYPA_011827, PHYPA_008131, PHYPA_006266, PHYPA_000585, PHYPA_022799 -> Glutaredoxin, PICOT-like, and BolA protein
PHYPA_029060, PHYPA_017072, PHYPA_011764, PHYPA_006266, PHYPA_000585, PHYPA_022799 -> Mixed, incl. BolA protein, and Anamorsin
PHYPA_026165, PHYPA_012304, PHYPA_009045, PHYPA_000602, NBP35 -> CIA complex, and MIP18 family-like
PHYPA_025021, MOCS3, PHYPA_019344, PHYPA_019607, PHYPA_017983, PHYPA_018724, PHYPA_012711, PHYPA_008592, PHYPA_008031, PHYPA_004376, PHYPA_017105, NCS6, PHYPA_029059 -> Sulfur relay system, and Molybdopterin synthase complex
PHYPA_025021, PHYPA_017983, PHYPA_012711, PHYPA_008592, PHYPA_008031, PHYPA_017105 -> Molybdopterin synthase complex, and Cyclic pyranopterin monophosphate synthase activity
PHYPA_021618, PHYPA_018576, PHYPA_009546, PHYPA_007751, PHYPA_005708, PHYPA_002467, PHYPA_002699, PHYPA_000259, PHYPA_011664, PHYPA_022606, PHYPA_007282, PHYPA_031132, PHYPA_014862, PHYPA_003138, PHYPA_024541, PHYPA_020078 -> Cytosolic small ribosomal subunit
PHYPA_030847, PHYPA_028923, PHYPA_028954, PHYPA_029034, PHYPA_029056, PHYPA_029212, PHYPA_027637, PHYPA_028205, PHYPA_028264, PHYPA_028369, PHYPA_027331, PHYPA_024667, PHYPA_024959, PHYPA_025029, PHYPA_023939, PHYPA_022731, PHYPA_021906, PHYPA_022470, PHYPA_020301, PHYPA_020545, SAL1, PHYPA_020218, PHYPA_018273, PHYPA_018911, PHYPA_017439, PHYPA_013321, PHYPA_014231, PHYPA_013076, PHYPA_011177, PHYPA_011236, PHYPA_011573, PHYPA_011760, PHYPA_011821, PHYPA_011831, PHYPA_010312, PHYPA_008444, PHYPA_008574, PHYPA_009509, PHYPA_007367, PHYPA_005617, PHYPA_004409, PHYPA_004618, PHYPA_004748, PHYPA_004798, PHYPA_005353, PHYPA_002945, PHYPA_003102, PHYPA_000133, PHYPA_000282, PHYPA_000804, PHYPA_015083, PHYPA_006649, PHYPA_013190, PHYPA_020587, PHYPA_019645, PHYPA_002846, PHYPA_019880 -> Mixed, incl. Sulfur metabolism, and Flavoprotein pyridine nucleotide cytochrome reductase
PHYPA_028923, PHYPA_028954, PHYPA_029034, PHYPA_029056, PHYPA_029212, PHYPA_027637, PHYPA_028205, PHYPA_028264, PHYPA_028369, PHYPA_027331, PHYPA_024667, PHYPA_024959, PHYPA_025029, PHYPA_023939, PHYPA_022731, PHYPA_021906, PHYPA_022470, PHYPA_020545, SAL1, PHYPA_020218, PHYPA_018273, PHYPA_018911, PHYPA_017439, PHYPA_013321, PHYPA_014231, PHYPA_011177, PHYPA_011236, PHYPA_011573, PHYPA_011760, PHYPA_011821, PHYPA_010312, PHYPA_008444, PHYPA_009509, PHYPA_007367, PHYPA_005617, PHYPA_004409, PHYPA_004618, PHYPA_004748, PHYPA_004798, PHYPA_002945, PHYPA_003102, PHYPA_000133, PHYPA_000804, PHYPA_015083, PHYPA_006649, PHYPA_013190, PHYPA_019645, PHYPA_002846, PHYPA_019880 -> Sulfur metabolism, and Flavoprotein pyridine nucleotide cytochrome reductase
PHYPA_028923, PHYPA_028954, PHYPA_029034, PHYPA_029212, PHYPA_027637, PHYPA_028264, PHYPA_028369, PHYPA_027331, PHYPA_024667, PHYPA_024959, PHYPA_025029, PHYPA_023939, PHYPA_022731, PHYPA_021906, PHYPA_022470, PHYPA_020545, SAL1, PHYPA_020218, PHYPA_018273, PHYPA_018911, PHYPA_017439, PHYPA_013321, PHYPA_014231, PHYPA_011177, PHYPA_011236, PHYPA_011821, PHYPA_010312, PHYPA_008444, PHYPA_009509, PHYPA_007367, PHYPA_005617, PHYPA_004409, PHYPA_004618, PHYPA_004748, PHYPA_004798, PHYPA_002945, PHYPA_000133, PHYPA_000804, PHYPA_015083, PHYPA_006649, PHYPA_013190, PHYPA_002846, PHYPA_019880 -> Sulfur metabolism, and Flavoprotein pyridine nucleotide cytochrome reductase
PHYPA_028923, PHYPA_028954, PHYPA_029034, PHYPA_029212, PHYPA_027637, PHYPA_028264, PHYPA_028369, PHYPA_027331, PHYPA_024959, PHYPA_025029, PHYPA_022731, PHYPA_021906, SAL1, PHYPA_020218, PHYPA_018273, PHYPA_018911, PHYPA_017439, PHYPA_013321, PHYPA_011177, PHYPA_011236, PHYPA_011821, PHYPA_010312, PHYPA_008444, PHYPA_009509, PHYPA_007367, PHYPA_005617, PHYPA_004409, PHYPA_004618, PHYPA_004748, PHYPA_004798, PHYPA_002945, PHYPA_000804, PHYPA_015083, PHYPA_006649, PHYPA_002846, PHYPA_019880 -> Sulfur metabolism, and NADPH-cytochrome P450 reductase
PHYPA_028954, PHYPA_029034, PHYPA_029212, PHYPA_027637, PHYPA_028264, PHYPA_028369, PHYPA_027331, PHYPA_024959, PHYPA_025029, PHYPA_022731, PHYPA_021906, SAL1, PHYPA_020218, PHYPA_018273, PHYPA_018911, PHYPA_017439, PHYPA_013321, PHYPA_011236, PHYPA_008444, PHYPA_009509, PHYPA_007367, PHYPA_005617, PHYPA_004409, PHYPA_004748, PHYPA_004798, PHYPA_002945, PHYPA_000804, PHYPA_015083, PHYPA_006649, PHYPA_002846, PHYPA_019880 -> Sulfate assimilation, and Cysteine synthase/cystathionine beta-synthase, pyridoxal-phosphate attachment site
PHYPA_029034, PHYPA_029212, PHYPA_028264, PHYPA_024959, PHYPA_022731, PHYPA_021906, PHYPA_020218, PHYPA_018911, PHYPA_011236, PHYPA_009509, PHYPA_007367, PHYPA_005617, PHYPA_004409, PHYPA_004798, PHYPA_015083, PHYPA_002846, PHYPA_019880 -> Mixed, incl. Cysteine synthase/cystathionine beta-synthase, pyridoxal-phosphate attachment site, and Nitrite/sulphite reductase 4Fe-4S domain
PHYPA_029212, PHYPA_028264, PHYPA_024959, PHYPA_022731, PHYPA_021906, PHYPA_018911, PHYPA_007367, PHYPA_005617, PHYPA_004798, PHYPA_015083, PHYPA_002846 -> Mixed, incl. Sulfide oxidation, and NADPH-cytochrome P450 reductase
PHYPA_021618, PHYPA_009546, PHYPA_007751, PHYPA_000259, PHYPA_011664, PHYPA_022606, PHYPA_007282, PHYPA_031132, PHYPA_003138, PHYPA_024541, PHYPA_020078 -> Mixed, incl. Small ribosomal subunit rRNA binding, and Ribosomal_S17 N-terminal
PHYPA_028264, PHYPA_021906, PHYPA_007367, PHYPA_005617, PHYPA_004798, PHYPA_015083 -> Sulfide oxidation, and Cysteine synthase/cystathionine beta-synthase, pyridoxal-phosphate attachment site
PHYPA_020218, PHYPA_011236, PHYPA_009509, PHYPA_004409, PHYPA_019880 -> Cysteine synthase activity, and Ferredoxin--NADP reductase
PHYPA_028954, PHYPA_027637, PHYPA_028369, PHYPA_027331, PHYPA_025029, SAL1, PHYPA_018273, PHYPA_017439, PHYPA_013321, PHYPA_004748, PHYPA_002945, PHYPA_000804, PHYPA_006649 -> Sulfate assimilation
PHYPA_027637, PHYPA_028369, PHYPA_013321, PHYPA_004748, PHYPA_002945, PHYPA_000804, PHYPA_006649 -> Adenylylsulfate kinase activity, and Phosphoadenosine phosphosulphate reductase
PHYPA_009546, PHYPA_000259, PHYPA_011664, PHYPA_031132, PHYPA_003138, PHYPA_020078 -> Mixed, incl. Ribosomal protein S15P, and Ribosomal_S17 N-terminal
PHYPA_028360, PHYPA_019369, PHYPA_018497, PHYPA_012979, PHYPA_002253, PHYPA_003589, PHYPA_003576, PHYPA_012359, PpMinE1, PpMinD2 -> Mixed, incl. Cell division topological specificity factor MinE, and Protein MULTIPLE CHLOROPLAST DIVISION SITE 1
PHYPA_019369, PHYPA_012979, PHYPA_003576, PpMinE1, PpMinD2 -> Cell division topological specificity factor MinE, and ATP binding protein MinD
PHYPA_030813, PHYPA_029514, PHYPA_028961, PHYPA_026777, PHYPA_027442, PHYPA_025666, PHYPA_025813, PHYPA_026414, PHYPA_024583, PHYPA_024867, PHYPA_025277, PHYPA_023846, PHYPA_023390, PHYPA_020420, PHYPA_020801, PHYPA_020924, PHYPA_020229, PHYPA_018388, PHYPA_018441, PHYPA_018821, PHYPA_017513, PHYPA_017612, PHYPA_015745, PHYPA_015746, PHYPA_014642, PHYPA_014673, PHYPA_012182, PHYPA_012721, PHYPA_012725, PHYPA_013046, PHYPA_011207, PHYPA_011452, PHYPA_010629, PHYPA_010698, PHYPA_008529, PHYPA_008767, PHYPA_009437, PHYPA_009604, PHYPA_007424, PHYPA_008018, PHYPA_006284, PHYPA_004399, PHYPA_002165, PHYPA_002681, PHYPA_003367, PHYPA_000079, PHYPA_000584, PHYPA_001444, PHYPA_010611, PHYPA_003656, PHYPA_019734, PHYPA_026947, PHYPA_008949, PHYPA_014745, PHYPA_000116 -> Starch metabolic process, and Glycosyl hydrolase family 14
PHYPA_030813, PHYPA_029514, PHYPA_028961, PHYPA_027442, PHYPA_026414, PHYPA_024583, PHYPA_024867, PHYPA_025277, PHYPA_020420, PHYPA_020801, PHYPA_020229, PHYPA_018388, PHYPA_018821, PHYPA_017513, PHYPA_017612, PHYPA_014673, PHYPA_012182, PHYPA_013046, PHYPA_011207, PHYPA_011452, PHYPA_008529, PHYPA_008767, PHYPA_009437, PHYPA_009604, PHYPA_007424, PHYPA_008018, PHYPA_006284, PHYPA_004399, PHYPA_002165, PHYPA_002681, PHYPA_000584, PHYPA_026947, PHYPA_008949 -> Amylase activity, and Glycogen metabolism
PHYPA_030813, PHYPA_029514, PHYPA_028961, PHYPA_027442, PHYPA_026414, PHYPA_024867, PHYPA_025277, PHYPA_020801, PHYPA_020229, PHYPA_018388, PHYPA_017612, PHYPA_014673, PHYPA_011207, PHYPA_011452, PHYPA_008529, PHYPA_008767, PHYPA_009437, PHYPA_009604, PHYPA_007424, PHYPA_008018, PHYPA_006284, PHYPA_004399, PHYPA_002165, PHYPA_002681, PHYPA_000584, PHYPA_026947, PHYPA_008949 -> Alpha amylase, catalytic domain, and Glycosyl hydrolase family 14
PHYPA_030813, PHYPA_029514, PHYPA_027442, PHYPA_026414, PHYPA_025277, PHYPA_020801, PHYPA_020229, PHYPA_018388, PHYPA_014673, PHYPA_011207, PHYPA_011452, PHYPA_008529, PHYPA_009437, PHYPA_009604, PHYPA_007424, PHYPA_008018, PHYPA_006284, PHYPA_004399, PHYPA_002165, PHYPA_002681, PHYPA_000584, PHYPA_008949 -> Alpha amylase, catalytic domain, and Glycogen catabolic process
PHYPA_030813, PHYPA_027442, PHYPA_025277, PHYPA_020229, PHYPA_018388, PHYPA_014673, PHYPA_011207, PHYPA_011452, PHYPA_008529, PHYPA_009437, PHYPA_009604, PHYPA_007424, PHYPA_004399, PHYPA_002165, PHYPA_002681, PHYPA_000584, PHYPA_008949 -> Alpha amylase, catalytic domain, and Glycogen catabolic process
PHYPA_030813, PHYPA_025277, PHYPA_020229, PHYPA_011207, PHYPA_008529, PHYPA_009437, PHYPA_009604, PHYPA_007424, PHYPA_002681, PHYPA_000584, PHYPA_008949 -> Glycogen catabolic process, and 4-alpha-glucanotransferase
PHYPA_025277, PHYPA_020229, PHYPA_009437, PHYPA_007424, PHYPA_002681 -> 4-alpha-glucanotransferase, and Glycogen/starch/alpha-glucan phosphorylase
PHYPA_024583, PHYPA_018821, PHYPA_017513, PHYPA_012182, PHYPA_013046 -> Mixed, incl. Phosphomannomutase activity, and Citrulline metabolic process
